# Protein modification > phosphorylation > TKL protein kinase superfamily > RLCK-VII receptor-like protein kinase families > receptor-like protein kinase (RLCK-VIIb)

Organism: Olea europaea
Source: MapMan bin assignment (PLAZA 5.0)

Genes assigned to this bin (1):
- Oeu001758.1

Identifier: 18.4.1.37.2
Parent bin: Protein modification > phosphorylation > TKL protein kinase superfamily > RLCK-VII receptor-like protein kinase families
